# Starch and sucrose metabolism - Erwinia billingiae
KEGG pathway ebi00500
Organism: Erwinia billingiae (Prokaryotes > Bacteria > Enterobacteria > Erwinia)
Projected from a reference pathway through KEGG orthologs, so not all of it need apply to this organism.
Class: Metabolism > Carbohydrate metabolism

Trehalose biosynthesis, D-glucose-1P => trehalose (module M00565, complete in this genome):
1) D-Glucose 1-phosphate => ADP-glucose. ATP + D-Glucose 1-phosphate <=> Diphosphate + ADP-glucose (R00948, EC 2.7.7.27). Catalysed by glucose-1-phosphate adenylyltransferase: glgC (EbC_42210).
2) ADP-glucose => Amylose. ADP-glucose + Amylose <=> ADP + Amylose (R02421, EC 2.4.1.21). Catalysed by starch synthase: glgA (EbC_42200).
3) Amylose <=> Starch (R02110, EC 2.4.1.18). Catalysed by 1,4-alpha-glucan branching enzyme: glgB (EbC_42230).
4) Starch => Maltodextrin. Starch + n H2O <=> (n+1) Maltodextrin (R11261, EC 3.2.1.68). Catalysed by isoamylase: EbC_21440.
5) Maltodextrin <=> 1-alpha-D-[(1->4)-alpha-D-Glucosyl](n-1)-alpha-D-glucopyranoside (R01824, EC 5.4.99.15). Catalysed by (1->4)-alpha-D-glucan 1-alpha-D-glucosylmutase: EbC_21430.
6) 1-alpha-D-[(1->4)-alpha-D-Glucosyl](n-1)-alpha-D-glucopyranoside => alpha,alpha-Trehalose. 1-alpha-D-[(1->4)-alpha-D-Glucosyl](n-1)-alpha-D-glucopyranoside + H2O <=> alpha,alpha-Trehalose + Maltodextrin (R11256, EC 3.2.1.141). Catalysed by maltooligosyltrehalose trehalohydrolase: EbC_21420.

Glycogen degradation, glycogen => glucose-6P (module M00855, complete in this genome):
1) Starch => D-Glucose 1-phosphate. Starch + Orthophosphate <=> Amylose + D-Glucose 1-phosphate (R02111, EC 2.4.1.1). Catalysed by glycogen phosphorylase: malP (EbC_42140), glgP (EbC_42190), malP (EbC_44720); 4-alpha-glucanotransferase: malQ (EbC_42130), malQ (EbC_44710); glycogen debranching enzyme: glgX (EbC_42220).
2) D-Glucose 1-phosphate <=> D-Glucose 6-phosphate (R08639, EC 5.4.2.2). Catalysed by phosphoglucomutase: pgm (EbC_12800).

Further reactions:
* D-Glucose 1-phosphate => UDP-glucose. UTP + D-Glucose 1-phosphate <=> Diphosphate + UDP-glucose (R00289, EC 2.7.7.9). Catalysed by UTP--glucose-1-phosphate uridylyltransferase: galF (EbC_29300), galU (EbC_24060).
* D-Glucose => D-Glucose 6-phosphate. ATP + D-Glucose <=> ADP + D-Glucose 6-phosphate (R00299, EC 2.7.1.2). Catalysed by glucokinase: glk (EbC_32510); glucokinase: EbC_43300.
* alpha,alpha-Trehalose => D-Glucose. alpha,alpha-Trehalose + H2O <=> 2 D-Glucose (R00010, EC 3.2.1.28). Catalysed by alpha,alpha-trehalase: treF (EbC_03830), treA (EbC_17190).
* D-Glucose 6-phosphate <=> D-Fructose 6-phosphate (R00771, EC 5.3.1.9). Catalysed by glucose-6-phosphate isomerase: pgi (EbC_02990).
* UDP-glucose + D-Glucose 6-phosphate => alpha,alpha'-Trehalose 6-phosphate. UDP-glucose + alpha-D-Glucose 6-phosphate <=> UDP + alpha,alpha'-Trehalose 6-phosphate (R02737, EC 2.4.1.15). Catalysed by trehalose 6-phosphate synthase: otsA (EbC_25430).
* alpha,alpha'-Trehalose 6-phosphate => D-Glucose + D-Glucose 6-phosphate. H2O + alpha,alpha'-Trehalose 6-phosphate <=> D-Glucose + D-Glucose 6-phosphate (R00837, EC 3.2.1.93). Catalysed by trehalose-6-phosphate hydrolase: EbC_39790.
* alpha,alpha'-Trehalose 6-phosphate => alpha,alpha-Trehalose. alpha,alpha'-Trehalose 6-phosphate + H2O <=> alpha,alpha-Trehalose + Orthophosphate (R02778, EC 3.1.3.12). Catalysed by trehalose 6-phosphate phosphatase: otsB (EbC_25440).
* alpha,alpha-Trehalose => alpha,alpha'-Trehalose 6-phosphate. alpha,alpha-Trehalose + Protein N(pi)-phospho-L-histidine <=> alpha,alpha'-Trehalose 6-phosphate + Protein histidine (R02780, EC 2.7.1.201). Catalysed by sugar PTS system EIIA component: crr (EbC_32760).
* Cellobiose => D-Glucose. Cellobiose + H2O <=> 2 D-Glucose (R00306, EC 3.2.1.21). Catalysed by beta-glucosidase: bglX (EbC_13760), EbC_38390.
* Cellobiose => 6-Phospho-beta-D-glucosyl-(1,4)-D-glucose. Protein N(pi)-phospho-L-histidine + Cellobiose <=> Protein histidine + 6-Phospho-beta-D-glucosyl-(1,4)-D-glucose (R11172, EC 2.7.1.205). Catalysed by cellobiose PTS system EIIA component: EbC_36100, EbC_39830; cellobiose PTS system EIIB component: EbC_36070, EbC_39840; cellobiose PTS system EIIC component: EbC_36090, EbC_39810.
* 6-Phospho-beta-D-glucosyl-(1,4)-D-glucose => D-Glucose 6-phosphate + D-Glucose. 6-Phospho-beta-D-glucosyl-(1,4)-D-glucose + H2O <=> D-Glucose + D-Glucose 6-phosphate (R00839, EC 3.2.1.86). Catalysed by 6-phospho-beta-glucosidase: EbC_39820; 6-phospho-beta-glucosidase: arbB (EbC_06510), ascB (EbC_17350), bglA (EbC_36380), EbC_36080.
* Cellodextrin => Cellobiose + D-Glucose. Cellodextrin + (n-2) H2O <=> (n-2) D-Glucose + Cellobiose (R02887, EC 3.2.1.21). Catalysed by beta-glucosidase: bglX, EbC_38390.
* Starch <=> Dextrin + Maltose (R02112, EC 3.2.1.1). Catalysed by alpha-amylase: amyA (EbC_26420).
* Maltose => D-Glucose. Maltose + H2O <=> 2 D-Glucose (R00028, EC 3.2.1.20). Catalysed by alpha-glucosidase: EbC_45810.
* Maltose => Maltose 6'-phosphate. Protein N(pi)-phospho-L-histidine + Maltose <=> Protein histidine + Maltose 6'-phosphate (R04111, EC 2.7.1.208). Catalysed by sugar PTS system EIIA component: crr; maltose/glucose PTS system EIICB component: malX (EbC_19700), malX (EbC_23460).
* Maltose => D-Glucose + Amylose. Amylose + n D-Glucose <=> n Maltose (R05196, EC 2.4.1.25). Catalysed by 4-alpha-glucanotransferase: malQ.
* Maltodextrin => Maltose. Maltodextrin + H2O <=> Maltose (R11262, EC 3.2.1.1). Catalysed by alpha-amylase: amyA.
* Sucrose => D-Glucose + D-Fructose. Sucrose + H2O <=> D-Fructose + D-Glucose (R00801, EC 3.2.1.20). Catalysed by alpha-glucosidase: EbC_45810.
* D-Fructose => D-Fructose 6-phosphate. ATP + D-Fructose <=> ADP + D-Fructose 6-phosphate (R00760, EC 2.7.1.4). Catalysed by fructokinase: yajF (EbC_09560).
* Sucrose => Sucrose 6-phosphate. Sucrose + Protein N(pi)-phospho-L-histidine <=> Sucrose 6-phosphate + Protein histidine (R00811, EC 2.7.1.211). Catalysed by sucrose PTS system EIIBCA or EIIBC component: EbC_34040.
* UDP-glucose => Cellulose. UDP-glucose + Cellulose <=> UDP + Cellulose (R02889, EC 2.4.1.12). Catalysed by cellulose synthase (UDP-forming): bcsA (EbC_43920), bscA (EbC_44020).
* beta-D-Glucoside => D-Glucose. beta-D-Glucoside + H2O <=> D-Glucose + ROH (R03527, EC 3.2.1.21). Catalysed by beta-glucosidase: bglX, EbC_38390.

Modules complete in this genome:
* Trehalose biosynthesis, D-glucose-1P => trehalose (M00565)
* Glycogen degradation, glycogen => glucose-6P (M00855)
* Glycogen biosynthesis, glucose-1P => glycogen/starch (M00854)
